# Base excision repair - Aspergillus oryzae
KEGG pathway aor03410
Organism: Aspergillus oryzae (Eukaryotes > Fungi > Ascomycetes > Eurotiomycetes)
Derived from the reference map by orthology, which does not show that the pathway is active here.
Class: Genetic Information Processing > Replication and repair

[Genes]
- unnamed protein product (AO090005000260): 8-oxoguanine DNA glycosylase [K03660; EC 3.2.2.-, 4.2.99.18]
- unnamed protein product (AO090701000380): endonuclease III [K10773; EC 3.2.2.-, 4.2.99.18]
- unnamed protein product (AO090001000732): uracil DNA glycosylase [K03648; EC 3.2.2.27]
- unnamed protein product (AO090003000458): G/T mismatch-specific thymine DNA glycosylase [K20813; EC 3.2.2.29]
- unnamed protein product (AO090003000060): polynucleotide kinase 3' phosphatase [K08073; EC 3.1.3.32, 2.7.1.78]
- unnamed protein product (AO090026000547): tyrosyl-DNA phosphodiesterase [K10862; EC 3.1.4.-]
- unnamed protein product (AO090003000350): NAD+ ADP-ribosyltransferase Parp, required for poly-ADP ribosylation of nuclear proteins [K28005; EC 2.4.2.30]
- unnamed protein product (AO090012000185): predicted hydrolase (HIT family) [K10863; EC 3.6.1.70, 3.6.1.71, 3.6.1.72]
- unnamed protein product (AO090120000390): mitochondrial DNA polymerase gamma, catalytic subunit [K02332; EC 2.7.7.7]
- unnamed protein product (AO090102000174): DNA polymerase delta, catalytic subunit [K02327; EC 2.7.7.7]
- unnamed protein product (AO090102000153): predicted protein [K03504]
- unnamed protein product (AO090023000217): predicted protein [K03505]
- unnamed protein product (AO090005001292): DNA polymerase epsilon, catalytic subunit A [K02324; EC 2.7.7.7]
- unnamed protein product (AO090001000736): DNA polymerase epsilon, subunit B [K02325; EC 2.7.7.7]
- unnamed protein product (AO090003000846): DNA polymerase delta processivity factor (proliferating cell nuclear antigen) [K04802]
- unnamed protein product (AO090026000424): replication factor C, subunit RFC1 (large subunit) [K10754]
- unnamed protein product (AO090005001441): replication factor C, subunit RFC4 [K10755]
- unnamed protein product (AO090701000034): replication factor C, subunit RFC2 [K10755]
- unnamed protein product (AO090003001337): replication factor C, subunit RFC5 [K10756]
- unnamed protein product (AO090026000422): replication factor C, subunit RFC3 [K10756]
- unnamed protein product (AO090020000077): 5'-3' exonuclease [K04799; EC 3.1.-.-]
- unnamed protein product (AO090011000796): ATP-dependent DNA ligase I [K10747; EC 6.5.1.1, 6.5.1.6, 6.5.1.7]
- unnamed protein product (AO090003001022): predicted protein [K10563; EC 3.2.2.23, 4.2.99.18]
- unnamed protein product (AO090023000907): 3-methyladenine DNA glycosidase [K01247; EC 3.2.2.21]
